Cytoskeleton organisation > endoplasmic reticulum-cytoskeleton-plasma membrane interface > actin-binding protein (NET3)
Cenchrus purpureus, MapMan bin assignment (PLAZA 5.0)

Identifier: 20.7.2
Parent bin: Cytoskeleton organisation > endoplasmic reticulum-cytoskeleton-plasma membrane interface

Genes assigned to this bin (3):
- GWHGAORA005885
- GWHGAORA006011
- GWHGAORA049877
